Fatty Acid Degradation in Aquitalea pelogenes CCM 7557
Subsystem of EMBL GEMs Aquitalea pelogenes CCM 7557, a genome-scale metabolic model of Aquitalea pelogenes CCM 7557. It holds 3 reactions and 5 genes.
The model file names no subsystems; reactions are grouped by the subsystem or pathway that their identifiers have in BiGG, VMH, KEGG or MetaCyc, so a group may be only a fragment of its pathway.

reaction | equation | compartment | EC | gene rule | PMID
Acyl-CoA dehydrogenase (butanoyl-CoA) | Crotonoyl-CoA + H+ + NADH => Butanoyl-CoA + NAD+ | cytosol | 1.3.99.2 | WP_045845285.1 or WP_062788827.1 or WP_062788830.1 | -
Acyl-CoA dehydrogenase (hexanoyl-CoA) | H+ + Trans-Hex-2-enoyl-CoA + NADH => Hexanoyl-CoA (n-C6:0CoA) + NAD+ | cytosol | 1.3.1.44 | WP_045845285.1 or WP_062788827.1 | -
Fatty acid  CoA ligase  tetradecanoate | ATP + CoA + Tetradecanoate (n-C14:0) => AMP + Diphosphate + Tetradecanoyl-CoA (n-C14:0CoA) | cytosol | - | WP_062787721.1 or WP_062789074.1 | -